DUMP biosynthesis in Rhodococcoides kyotonense

Class: Pyrimidine metabolism. Proteins placed by automatic annotation (unreviewed entries).

Sub-pathway: dUMP from dCTP
Step 1 of 1: dCTP deaminase (dUMP-forming) (EC 3.5.4.30). Genes: dcd (A3K89_17835, A0A177YKX3), dcd (SAMN05421642_10892, A0A239J8R8)
  dCTP + 2 H2O = dUMP + NH4(+) + diphosphate [RHEA:19205]

Sub-pathway: dUMP from dCTP (dUTP route)
Step 2 of 2: dUTP diphosphatase (EC 3.6.1.23). Genes: dut (A3K89_03025, A0A177YFT4), dut (SAMN05421642_101274, A0A239CXT5)
  dUTP + H2O = dUMP + diphosphate + H(+) [RHEA:10248]
